Pathway: RNA degradation - Blautia pseudococcoides
KEGG pathway byl03018
Organism: Blautia pseudococcoides (Prokaryotes > Bacteria > Clostridia > Blautia)
Projected from a reference pathway through KEGG orthologs, so not all of it need apply to this organism.
Class: Genetic Information Processing > Folding, sorting and degradation

Genes
- A4V09_04010: phosphopyruvate hydratase [K01689; EC 4.2.1.11]
- A4V09_11620: polyribonucleotide nucleotidyltransferase [K00962; EC 2.7.7.8]
- A4V09_04020: ribonuclease R [K12573; EC 3.1.13.1]
- A4V09_03340: ATP-dependent RNA helicase [K05592; EC 5.6.2.7]
- A4V09_13995: DEAD/DEAH box helicase [K05592; EC 5.6.2.7]
- A4V09_20085: DNA helicase RecQ [K03654; EC 5.6.2.4]
- A4V09_13570: transcription termination factor Rho [K03628]
- A4V09_03860: ribonuclease Y [K18682; EC 3.1.-.-]
- A4V09_06155: ribonuclease J [K12574; EC 3.1.-.-]
- A4V09_15035: ribonuclease J [K12574; EC 3.1.-.-]
- A4V09_19120: 6-phosphofructokinase [K00850; EC 2.7.1.11]
- A4V09_15135: molecular chaperone DnaK [K04043]
- A4V09_14970: chaperonin GroL [K04077; EC 5.6.1.7]
- A4V09_11895: RNA degradosome polyphosphate kinase [K00937; EC 2.7.4.1]
